Organism: Saccharum spontaneum
Source: MapMan bin assignment (PLAZA 5.0)

Genes assigned to this bin (4):
Sspon.01G0025980-1P Sspon.01G0025980-1A Sspon.01G0025980-3C Sspon.01G0025980-2B

MapMan bin: Protein biosynthesis > mRNA quality control > Exon Junction complex (EJC) > peripheral components > component PININ
Identifier: 17.3.1.2.5
Parent bin: Protein biosynthesis > mRNA quality control > Exon Junction complex (EJC) > peripheral components
